Sphingolipid metabolism - Loa loa (eye worm)
KEGG pathway loa00600
Organism: Loa loa (eye worm) (Eukaryotes > Animals > other Ecdysozoa > Nematodes)
The steps and any description are KEGG's general ones. This genome's genes are matched to them by orthology.
Class: Metabolism > Lipid metabolism

## Sphingosine biosynthesis (module M00099, complete in this genome)
(1) Palmitoyl-CoA => 3-Dehydrosphinganine. Palmitoyl-CoA + L-Serine <=> 3-Dehydrosphinganine + CoA + CO2 (R01281, EC 2.3.1.50). Catalysed by serine palmitoyltransferase: LOAG_04432, LOAG_11347.
(2) 3-Dehydrosphinganine => Sphinganine. Sphinganine + NADP+ <=> 3-Dehydrosphinganine + NADPH + H+ (R02978, EC 1.1.1.102). Catalysed by 3-dehydrosphinganine reductase: LOAG_06611.
(3) Sphinganine => Dihydroceramide. Acyl-CoA + Sphinganine <=> CoA + Dihydroceramide (R06517, EC 2.3.1.291). Catalysed by sphingoid base N-palmitoyltransferase: LOAG_08632.
(4) Dihydroceramide => N-Acylsphingosine. Dihydroceramide + 2 Ferrocytochrome b5 + Oxygen + 2 H+ <=> N-Acylsphingosine + 2 Ferricytochrome b5 + 2 H2O (R06519, EC 1.14.19.17). Catalysed by sphingolipid 4-desaturase/C4-monooxygenase: LOAG_10890.
(5) N-Acylsphingosine => Sphingosine. N-Acylsphingosine + H2O <=> Fatty acid + Sphingosine (R01494, EC 3.5.1.23). Catalysed by alkaline ceramidase: LOAG_01789.

## Further reactions
N-Acylsphingosine <=> Sphingomyelin. N-Acylsphingosine + Phosphatidylcholine <=> Sphingomyelin + 1,2-Diacyl-sn-glycerol (R08969, EC 2.7.8.27). Catalysed by sphingomyelin synthase / ceramide phosphoethanolamine synthase / phosphatidylethanolamine phospholipase C: LOAG_03776.
N-Acylsphingosine => Ceramide phosphoethanolamine. Phosphatidylethanolamine + N-Acylsphingosine <=> Ceramide phosphoethanolamine + 1,2-Diacyl-sn-glycerol (R13541, EC 2.7.8.48). Catalysed by sphingomyelin synthase / ceramide phosphoethanolamine synthase / phosphatidylethanolamine phospholipase C: LOAG_03776.
Sphingosine => N-Acylsphingosine. Acyl-CoA + Sphingosine <=> CoA + N-Acylsphingosine (R01496, EC 2.3.1.291). Catalysed by sphingoid base N-palmitoyltransferase: LOAG_08632.

## Compounds on the reference map, across all species
L-Serine; Palmitoyl-CoA; N-Acylsphingosine; Sphingosine; Ethanolamine phosphate; Sphingomyelin; Sphinganine; Sphinganine 1-phosphate; Glucosylceramide; Lactosylceramide; Psychosine; Galactosylceramide; 3-Dehydrosphinganine; Ceramide 1-phosphate; D-Glucosylsphingosine; Globoside; Lactosylceramide sulfate; Sphingosyl-phosphocholine; GM3; alpha-D-Galactosyl-(1->4)-beta-D-galactosyl-(1->4)-beta-D-glucosyl-(1<->1)-ceramide; N-Acetyl-D-galactosaminyl-(N-acetylneuraminyl)-D-galactosyl-D-glucosylceramide; D-Galactosyl-N-acetyl-D-galactosaminyl-(N-acetylneuraminyl)-D-galactosyl-D-glucosylceramide; Ceramide 2-aminoethylphosphonate; Ceramide phosphoethanolamine; Sphingosine 1-phosphate; Sulfatide; Digalactosylceramide; Digalactosylceramide sulfate; GM4; GA2; GA1; Dihydroceramide; Phytosphingosine; Phytoceramide; Gangliotriaosylceramide-II3 sulfate

## Modules complete in this genome
Sphingosine biosynthesis (M00099)
Ceramide biosynthesis (M00094)

## Related pathways
Glycine, serine and threonine metabolism; Glycosphingolipid biosynthesis - lacto and neolacto series; Glycosphingolipid biosynthesis - globo and isoglobo series; Glycosphingolipid biosynthesis - ganglio series
